A KEGG organism pathway
Organism: Lacticaseibacillus parahuelsenbergensis (Prokaryotes > Bacteria > Bacilli > Lacticaseibacillus)
Projected from a reference pathway through KEGG orthologs, so not all of it need apply to this organism.
Only part of this genome's gene assignments is listed here.

Reactions
  GTP => Formamidopyrimidine nucleoside triphosphate. GTP + H2O <=> Formamidopyrimidine nucleoside triphosphate (R00428, EC 3.5.4.16). Catalysed by GTP cyclohydrolase IA: folE (LACPH_001775).
  Formamidopyrimidine nucleoside triphosphate => 2,5-Diaminopyrimidine nucleoside triphosphate. Formamidopyrimidine nucleoside triphosphate + H2O <=> 2,5-Diaminopyrimidine nucleoside triphosphate + Formate (R05046, EC 3.5.4.16). Catalysed by GTP cyclohydrolase IA: folE.
  2,5-Diaminopyrimidine nucleoside triphosphate <=> 2,5-Diamino-6-(5'-triphosphoryl-3',4'-trihydroxy-2'-oxopentyl)-amino-4-oxopyrimidine (R05048, EC 3.5.4.16). Catalysed by GTP cyclohydrolase IA: folE.
  2,5-Diamino-6-(5'-triphosphoryl-3',4'-trihydroxy-2'-oxopentyl)-amino-4-oxopyrimidine => 7,8-Dihydroneopterin 3'-triphosphate. 7,8-Dihydroneopterin 3'-triphosphate + H2O <=> 2,5-Diamino-6-(5'-triphosphoryl-3',4'-trihydroxy-2'-oxopentyl)-amino-4-oxopyrimidine (R04639, EC 3.5.4.16). Catalysed by GTP cyclohydrolase IA: folE.
  7,8-Dihydroneopterin => 6-(Hydroxymethyl)-7,8-dihydropterin. 7,8-Dihydroneopterin <=> Glycolaldehyde + 6-(Hydroxymethyl)-7,8-dihydropterin (R03504, EC 4.1.2.25). Catalysed by 7,8-dihydroneopterin aldolase/epimerase/oxygenase: folB (LACPH_001777).
  6-(Hydroxymethyl)-7,8-dihydropterin => 6-Hydroxymethyl-7,8-dihydropterin diphosphate. ATP + 6-(Hydroxymethyl)-7,8-dihydropterin <=> AMP + 6-Hydroxymethyl-7,8-dihydropterin diphosphate (R03503, EC 2.7.6.3). Catalysed by 2-amino-4-hydroxy-6-hydroxymethyldihydropteridine diphosphokinase: folK (LACPH_001776).
  6-(Hydroxymethyl)-7,8-dihydropterin => Dihydropteroate. 6-(Hydroxymethyl)-7,8-dihydropterin + 4-Aminobenzoate <=> Dihydropteroate + H2O (R03066, EC 2.5.1.15). Catalysed by dihydropteroate synthase: folP (LACPH_001778).
  6-Hydroxymethyl-7,8-dihydropterin diphosphate => Dihydropteroate. 6-Hydroxymethyl-7,8-dihydropterin diphosphate + 4-Aminobenzoate <=> Diphosphate + Dihydropteroate (R03067, EC 2.5.1.15). Catalysed by dihydropteroate synthase: folP.
  7,8-Dihydroneopterin => 7,8-Dihydroxanthopterin. 7,8-Dihydroneopterin + Oxygen <=> 7,8-Dihydroxanthopterin + Formate + Glycolaldehyde (R11037, EC 1.13.11.81). Catalysed by 7,8-dihydroneopterin aldolase/epimerase/oxygenase: folB.
  7,8-Dihydroneopterin <=> 7,8-Dihydromonapterin (R11073, EC 5.1.99.8). Catalysed by 7,8-dihydroneopterin aldolase/epimerase/oxygenase: folB.

Name of this pathway: Folate biosynthesis - Lacticaseibacillus parahuelsenbergensis
KEGG pathway lpah00790
Class: Metabolism > Metabolism of cofactors and vitamins
